# External stimuli response > pathogen > pattern-triggered immunity (PTI) network > bacterial elicitor response > protein kinase (BSK1)

Organism: Solanum lycopersicum
Source: MapMan bin assignment (MapMan store resource 539)

Genes assigned to this bin (1):
- Solyc04g082260

Identifier: 26.9.1.1.2
Parent bin: External stimuli response > pathogen > pattern-triggered immunity (PTI) network > bacterial elicitor response
